One subsystem of Lelliottia_amnigena_S13_bc13_testmultiplegenomes (TheMEMOLab/SalmonMicrobialGenomeAtlas_SMGA), a genome-scale metabolic model of Lelliottia amnigena: 3 reactions and 2 genes.

1. NADH:hydroxylamine oxidoreductase
   Water + Nicotinamide adenine dinucleotide + Ammonium <=> 2 proton + Hydroxylamine + Nicotinamide adenine dinucleotide - reduced  (cytosol)
   Genes: Lelliottia_amnigena_S13_bc13__testmultiplegenomes.RAST.CDS.2347

2. nitric oxide dioxygenase, EC 1.14.12.17
   Nicotinamide adenine dinucleotide - reduced + 2 Nitric oxide + 2 O2 => proton + Nicotinamide adenine dinucleotide + 2 Nitrate  (cytosol)
   Genes: Lelliottia_amnigena_S13_bc13__testmultiplegenomes.RAST.CDS.53

3. nitric oxide dioxygenase, EC 1.14.12.17
   Nicotinamide adenine dinucleotide phosphate - reduced + 2 Nitric oxide + 2 O2 => proton + Nicotinamide adenine dinucleotide phosphate + 2 Nitrate  (cytosol)
   Genes: Lelliottia_amnigena_S13_bc13__testmultiplegenomes.RAST.CDS.53

Subsystem: Nitrogen metabolism